Pathway: ABC transporters - Ferruginibacter lapsinanis
KEGG pathway flp02010
Organism: Ferruginibacter lapsinanis (Prokaryotes > Bacteria > Bacteroidota > Ferruginibacter)
Projected from a reference pathway through KEGG orthologs, so not all of it need apply to this organism.
Only part of this genome's gene assignments is listed here.
Class: Environmental Information Processing > Membrane transport

The ATP-binding cassette (ABC) transporters form one of the largest known protein families, and are widespread in bacteria, archaea, and eukaryotes. They couple ATP hydrolysis to active transport of a wide variety of substrates such as ions, sugars, lipids, sterols, peptides, proteins, and drugs. The structure of a prokaryotic ABC transporter usually consists of three components; typically two integral membrane proteins each having six transmembrane segments, two peripheral proteins that bind and hydrolyze ATP, and a periplasmic (or lipoprotein) substrate-binding protein. Many of the genes for the three components form operons as in fact observed in many bacterial and archaeal genomes. On the other hand, in a typical eukaryotic ABC transporter, the membrane spanning protein and the ATP-binding protein are fused, forming a multi-domain protein with the membrane-spanning domain (MSD) and the nucleotide-binding domain (NBD).

Interactions and regulation (reference wiring, genes placed by orthology)
Key: -> activation, -| inhibition, => induced expression, =| repressed expression, --- binding, -+- dissociation, ..> indirect effect, -/- lost interaction, ... state change.
Nitrate/Nitrite/Cyanate is linked to the complex of LK994_01285 [nrtC] + LK994_01295 [nrtA] (relation type not given)
Lipopolysaccharide is linked to LK994_12605 [wzt] (relation type not given)
Lipopolysaccharide is linked to lptB (relation type not given)
Heme is linked to LK994_06405 [ccmA] (relation type not given)

Genes
LK994_06405: ABC transporter ATP-binding protein [K02193; EC 7.6.2.5]
lptB (LK994_05050): LPS export ABC transporter ATP-binding protein [K06861; EC 7.5.2.5]
LK994_12605: ABC transporter ATP-binding protein [K09691; EC 7.5.2.14]
LK994_02865: permease-like cell division protein FtsX [K09811]
LK994_08735: ATP-binding cassette domain-containing protein [K09812]
LK994_05475: ATP-binding cassette domain-containing protein [K11085; EC 7.5.2.6]
LK994_01295: ABC transporter substrate-binding protein [K15576]
LK994_01285: ABC transporter ATP-binding protein [K15578; EC 7.3.2.4]
